# Photosynthesis > photophosphorylation > chlororespiration > NADH dehydrogenase-like (NDH) complex > electron donor-binding subcomplex E > NdhU component

Organism: Arabidopsis thaliana
Source: MapMan bin assignment (Mercator4 X4, Ensembl Plants 39)

Genes assigned to this bin (1):
- NdhU (Chaperone DnaJ-domain superfamily protein)

Identifier: 1.1.8.1.5.3
Parent bin: Photosynthesis > photophosphorylation > chlororespiration > NADH dehydrogenase-like (NDH) complex > electron donor-binding subcomplex E
